A KEGG organism pathway
Organism: Pantoea piersonii (Prokaryotes > Bacteria > Enterobacteria > Pantoea)
Derived from the reference map by orthology, which does not show that the pathway is active here.

[Reactions]
* L-Methionine => S-Adenosyl-L-methionine. Orthophosphate + Diphosphate + S-Adenosyl-L-methionine <=> ATP + L-Methionine + H2O (R00177, EC 2.5.1.6). Catalysed by S-adenosylmethionine synthetase: metK (N5580_03240).
* cis-beta-D-Glucosyl-2-hydroxycinnamate => cis-2-Hydroxycinnamate. cis-beta-D-Glucosyl-2-hydroxycinnamate + H2O <=> cis-2-Hydroxycinnamate + D-Glucose (R04998, EC 3.2.1.21). Catalysed by beta-glucosidase: bglX (N5580_12080).
* 3-Dehydroshikimate => 3,5-Dehydroshikimate. 3-Dehydroshikimate + NADP+ <=> 3,5-Dehydroshikimate + NADPH + H+ (R12885, EC 1.1.1.25). Catalysed by shikimate dehydrogenase: aroE (N5580_01665).

This pathway is Biosynthesis of various plant secondary metabolites - Pantoea piersonii.
KEGG pathway kpie00999
Class: Metabolism > Biosynthesis of other secondary metabolites
